A KEGG organism pathway
Organism: Eurytemora carolleeae (Eukaryotes > Animals > other Arthropods > Crustaceans)
Derived from the reference map by orthology, which does not show that the pathway is active here.

Reaction sequence 1
1. GDP-mannose => GDP-4-dehydro-6-deoxy-D-mannose. GDP-mannose <=> GDP-4-dehydro-6-deoxy-D-mannose + H2O (R00888, EC 4.2.1.47). Catalysed by GDPmannose 4,6-dehydratase: Gmd (111704009).
2. GDP-4-dehydro-6-deoxy-D-mannose => GDP-L-fucose. GDP-L-fucose + NADP+ <=> GDP-4-dehydro-6-deoxy-D-mannose + NADPH + H+ (R05692, EC 1.1.1.271). Catalysed by GDP-L-fucose synthase: Gmer (111718030).

Further reactions
* UDP-glucose => UDP-glucuronate. UDP-glucose + H2O + 2 NAD+ <=> UDP-glucuronate + 2 NADH + 2 H+ (R00286, EC 1.1.1.22). Catalysed by UDPglucose 6-dehydrogenase: sgl (111701563).
* N-Acetyl-D-mannosamine 6-phosphate <=> N-Acetylneuraminate 9-phosphate. N-Acetylneuraminate 9-phosphate + Orthophosphate <=> N-Acetyl-D-mannosamine 6-phosphate + Phosphoenolpyruvate + H2O (R04435, EC 2.5.1.56, 2.5.1.57). Catalysed by sialic acid synthase: NANS (111695997).
* N-Acetylneuraminate <=> CMP-N-acetylneuraminate. CTP + N-Acetylneuraminate <=> Diphosphate + CMP-N-acetylneuraminate (R01117, EC 2.7.7.43). Catalysed by N-acylneuraminate/3-deoxy-D-glycero-D-galacto-nononate cytidylyltransferase: Csas (111713760).
* D-Mannose 6-phosphate => 3-Deoxy-D-glycero-D-galacto-non-2-ulopyranosonate 9-phosphate. Phosphoenolpyruvate + D-Mannose 6-phosphate + H2O <=> 3-Deoxy-D-glycero-D-galacto-non-2-ulopyranosonate 9-phosphate + Orthophosphate (R11439, EC 2.5.1.132). Catalysed by sialic acid synthase: NANS.
* 3-Deoxy-D-glycero-D-galacto-non-2-ulopyranosonate => CMP-3-deoxy-D-glycero-D-galacto-non-2-ulopyranosonate. CTP + 3-Deoxy-D-glycero-D-galacto-non-2-ulopyranosonate <=> Diphosphate + CMP-3-deoxy-D-glycero-D-galacto-non-2-ulopyranosonate (R11441, EC 2.7.7.92). Catalysed by N-acylneuraminate/3-deoxy-D-glycero-D-galacto-nononate cytidylyltransferase: Csas.
* D-Mannose 1-phosphate <=> GDP-mannose. GTP + D-Mannose 1-phosphate <=> Diphosphate + GDP-mannose (R00885, EC 2.7.7.13). Catalysed by mannose-1-phosphate guanylyltransferase: Gmppa (111701434), Gmppb (111711118).
* N-Glycoloyl-neuraminate <=> CMP-N-glycoloylneuraminate. CTP + N-Glycoloyl-neuraminate <=> Diphosphate + CMP-N-glycoloylneuraminate (R04215, EC 2.7.7.43). Catalysed by N-acylneuraminate/3-deoxy-D-glycero-D-galacto-nononate cytidylyltransferase: Csas.
* Ferricytochrome b5 => Ferrocytochrome b5. NADH + 2 Ferricytochrome b5 <=> NAD+ + 2 Ferrocytochrome b5 + H+ (R00100, EC 1.6.2.2). Catalysed by cytochrome-b5 reductase: 111697408, 111702779, 111713553.
* D-Glucose 1-phosphate <=> UDP-glucose. UTP + D-Glucose 1-phosphate <=> Diphosphate + UDP-glucose (R00289, EC 2.7.7.9). Catalysed by UTP--glucose-1-phosphate uridylyltransferase: UGP (111701584).
* N-Acetyl-alpha-D-glucosamine 1-phosphate => UDP-N-acetyl-alpha-D-glucosamine. UTP + N-Acetyl-alpha-D-glucosamine 1-phosphate <=> Diphosphate + UDP-N-acetyl-alpha-D-glucosamine (R00416, EC 2.7.7.23). Catalysed by UDP-N-acetylglucosamine/UDP-N-acetylgalactosamine diphosphorylase: 111703509, mmy (111709966).

Name of this pathway: O-Antigen nucleotide sugar biosynthesis - Eurytemora carolleeae
KEGG pathway eaf00541
Class: Metabolism > Glycan biosynthesis and metabolism

Modules complete in this genome
* GDP-L-Fuc biosynthesis, GDP-Man => GDP-L-Fuc (M01016)
